Fatty acid oxidation in Lachnospiraceae nov ERR1022353
Subsystem of AGORA2 Lachnospiraceae nov ERR1022353, a genome-scale metabolic model of Lachnospiraceae nov ERR1022353, version 2.01. It holds 8 reactions and 4 genes.
Reactions are grouped by the subsystem they have in other AGORA2 strains.

1. acetyl-CoA C-acyltransferase (butanoyl-CoA) (r), EC 2.3.1.16
   Acetyl-CoA + Butanoyl-CoA <-> 3-Oxohexanoyl-CoA + CoA  (cytoplasm)
   Genes: ERR1022353.contigs.RAST.CDS.4400 or ERR1022353.contigs.RAST.CDS.4400

2. acetyl-CoA C-acyltransferase (hexanoyl-CoA) (r), EC 2.3.1.16
   Acetyl-CoA + Hexanoyl-CoA (n-C6:0CoA) <-> 3-Oxooctanoyl-CoA + CoA  (cytoplasm)
   Genes: ERR1022353.contigs.RAST.CDS.4400

3. acetyl-CoA C-acyltransferase (octanoyl-CoA) (r), EC 2.3.1.16
   Acetyl-CoA + Octanoyl-CoA (n-C8:0CoA) <-> 3-Oxodecanoyl-CoA + CoA  (cytoplasm)
   Genes: ERR1022353.contigs.RAST.CDS.4400

4. acetyl-CoA C-acyltransferase (decanoyl-CoA) (r), EC 2.3.1.16
   Acetyl-CoA + Decanoyl-CoA (n-C10:0CoA) <-> 3-Oxododecanoyl-CoA + CoA  (cytoplasm)
   Genes: ERR1022353.contigs.RAST.CDS.4400

5. acetyl-CoA C-acyltransferase (dodecanoyl-CoA) (r), EC 2.3.1.16
   Acetyl-CoA + Dodecanoyl-CoA (n-C12:0CoA) <-> 3-Oxotetradecanoyl-CoA + CoA  (cytoplasm)
   Genes: ERR1022353.contigs.RAST.CDS.4400

6. acetyl-CoA C-acyltransferase (tetradecanoyl-CoA) (r), EC 2.3.1.16
   Acetyl-CoA + Tetradecanoyl-CoA (n-C14:0CoA) <-> 3-oxopalmitoyl-CoA(4-) + CoA  (cytoplasm)
   Genes: ERR1022353.contigs.RAST.CDS.4400

7. Acetyl Coenzyme A Acp Transacylase, EC 2.3.1.38
   acyl carrier protein + Acetyl-CoA <-> Acetyl-ACP + CoA  (cytoplasm)
   Genes: ERR1022353.contigs.RAST.CDS.499 and ERR1022353.contigs.RAST.CDS.494

8. Malonyl Coenzyme A-Acp Transacylase, EC 2.3.1.85
   acyl carrier protein + Malonyl-CoA <-> CoA + Malonyl-[acyl-carrier protein]  (cytoplasm)
   Genes: ERR1022353.contigs.RAST.CDS.496

Genes: ERR1022353.contigs.RAST.CDS.4400, ERR1022353.contigs.RAST.CDS.499, ERR1022353.contigs.RAST.CDS.494, ERR1022353.contigs.RAST.CDS.496